Pathway: Streptomycin biosynthesis - Streptococcus alactolyticus
KEGG pathway sacy00521
Organism: Streptococcus alactolyticus (Prokaryotes > Bacteria > Bacilli > Streptococcus)
Genes are placed on KEGG's reference pathway by orthology. The organism may not use every step.
Class: Metabolism > Biosynthesis of other secondary metabolites

Streptomycin is an aminocyclitol-aminoglycoside antibiotic produced by Streptomyces griseus. Streptomycin consists of aminocyclitol (streptidine), 6-deoxyhexose (streptose), and N-methyl-L-glucosamine moieties, which are formed by independent biosynthetic pathways. All of the moieties are derived from D-glucose. The streptidine moiety is synthesized via myo-inositol, which is then oxidized at C-1 and transaminated to give scyllo-inosamine. After phosphorylation, the compound is transamidinated by arginine. The same procedure is repeated at the C-3 position. The streptose moiety is made from D-glucose via a dTDP-glucose pathway. The exact biosynthetic route for the N-methyl-L-glucosamine moiety is unknown, though the biosynthetic gene cluster have been proposed.

## dTDP-L-Rha biosynthesis, Glc-1P => dTDP-L-Rha (module M00793, complete in this genome)
1) D-Glucose 1-phosphate => dTDP-glucose. dTTP + D-Glucose 1-phosphate <=> Diphosphate + dTDP-glucose (R02328, EC 2.7.7.24). Catalysed by glucose-1-phosphate thymidylyltransferase: rfbA (O6R09_03425).
2) dTDP-glucose => dTDP-4-oxo-6-deoxy-D-glucose. dTDP-glucose <=> dTDP-4-oxo-6-deoxy-D-glucose + H2O (R06513, EC 4.2.1.46). Catalysed by dTDP-glucose 4,6-dehydratase: rfbB (O6R09_03435).
3) dTDP-4-oxo-6-deoxy-D-glucose <=> dTDP-4-dehydro-beta-L-rhamnose (R06514, EC 5.1.3.13). Catalysed by dTDP-4-dehydrorhamnose 3,5-epimerase: O6R09_03430.
4) dTDP-4-dehydro-beta-L-rhamnose => dTDP-L-rhamnose. dTDP-L-rhamnose + NADP+ <=> dTDP-4-dehydro-beta-L-rhamnose + NADPH + H+ (R02777, EC 1.1.1.133). Catalysed by dTDP-4-dehydrorhamnose reductase: rfbD (O6R09_05960).

## Further reactions
  D-Glucose 1-phosphate <=> D-Glucose 6-phosphate (R08639, EC 5.4.2.2). Catalysed by phosphoglucomutase: O6R09_04325.
  1D-myo-Inositol 3-phosphate => myo-Inositol. 1D-myo-Inositol 3-phosphate + H2O <=> myo-Inositol + Orthophosphate (R01187, EC 3.1.3.25). Catalysed by myo-inositol-1(or 4)-monophosphatase: O6R09_04940.
  D-Glucose => D-Glucose 6-phosphate. ATP + D-Glucose <=> ADP + D-Glucose 6-phosphate (R00299, EC 2.7.1.2). Catalysed by glucokinase: O6R09_02470.

## Compounds on the reference map, across all species
D-Glucose; D-Glucose 6-phosphate; D-Glucose 1-phosphate; myo-Inositol; Streptomycin; dTDP-4-dehydro-beta-L-rhamnose; 2,4,6/3,5-Pentahydroxycyclohexanone; dTDP-glucose; Streptidine 6-phosphate; Streptomycin 6-phosphate; 1-Amino-1-deoxy-scyllo-inositol; Dihydrostreptomycin 6-phosphate; 1-Amino-1-deoxy-scyllo-inositol 4-phosphate; 1-Guanidino-1-deoxy-scyllo-inositol 4-phosphate; 1D-1-Guanidino-3-amino-1,3-dideoxy-scyllo-inositol; dTDP-L-rhamnose; dTDP-L-dihydrostreptose; 1D-myo-Inositol 3-phosphate; 1-Guanidino-1-deoxy-scyllo-inositol; 1D-1-Guanidino-1-deoxy-3-dehydro-scyllo-inositol; O-(1->4)-alpha-L-Dihydrostreptosyl-streptidine 6-phosphate; NDP-N-methyl-L-glucosamine; N1-Amidinostreptamine 6-phosphate; dTDP-4-oxo-6-deoxy-D-glucose

## Modules complete in this genome
  dTDP-L-Rha biosynthesis, Glc-1P => dTDP-L-Rha (M00793)

## Related pathways
  Polyketide sugar unit biosynthesis
